Lipid IV(A) biosynthesis in Duganella sacchari

Class: Glycolipid biosynthesis. Proteins placed by automatic annotation (unreviewed entries).

Sub-pathway: lipid IV(A) from (3R)-3-hydroxytetradecanoyl-[acyl-carrier-protein] and UDP-N-acetyl-alpha-D-glucosamine
Step 1 of 6: acyl-[acyl-carrier-protein]--UDP-N-acetylglucosamine O-acyltransferase (EC 2.3.1.129). Genes: lpxA (SAMN05192549_104469, A0A1M7P710)
  a (3R)-hydroxyacyl-[ACP] + UDP-N-acetyl-alpha-D-glucosamine = a UDP-3-O-[(3R)-3-hydroxyacyl]-N-acetyl-alpha-D-glucosamine + holo-[ACP] [RHEA:67812]
Step 2 of 6: UDP-3-O-acyl-N-acetylglucosamine deacetylase (EC 3.5.1.108). Genes: lpxC (SAMN05192549_105356, A0A1M7PSV2)
  a UDP-3-O-[(3R)-3-hydroxyacyl]-N-acetyl-alpha-D-glucosamine + H2O = a UDP-3-O-[(3R)-3-hydroxyacyl]-alpha-D-glucosamine + acetate [RHEA:67816]
Step 4 of 6: UDP-2,3-diacylglucosamine diphosphatase (EC 3.6.1.54). Genes: lpxH (SAMN05192549_107449, A0A1M7QQM1)
  UDP-2-N,3-O-bis[(3R)-3-hydroxytetradecanoyl]-alpha-D-glucosamine + H2O = 2-N,3-O-bis[(3R)-3-hydroxytetradecanoyl]-alpha-D-glucosaminyl 1-phosphate + UMP + 2 H(+) [RHEA:25213]
Step 6 of 6: tetraacyldisaccharide 4'-kinase (EC 2.7.1.130). Genes: lpxK (SAMN05192549_10973, A0A1M7R0X3)
  a lipid A disaccharide + ATP = a lipid IVA + ADP + H(+) [RHEA:67840]
